Carbohydrates and related molecules in Psychrobacter pacificensis DSM 23406
Subsystem of EMBL GEMs Psychrobacter pacificensis DSM 23406, a genome-scale metabolic model of Psychrobacter pacificensis DSM 23406. It holds 3 reactions and 2 genes.
The model file names no subsystems; reactions are grouped by the subsystem or pathway that their identifiers have in BiGG, VMH, KEGG or MetaCyc, so a group may be only a fragment of its pathway.

1. Aldehyde dehydrogenase  propanal  NAD (ALDD3)
   H2O + NAD+ + Propanal -> 2 H+ + NADH + Propionate (n-C3:0)  (cytosol)
   Genes: WP_093069913.1

2. Arabinose reductase (ARABRr), EC 1.1.1.2, 1.1.1.21
   L-Arabinose + H+ + NADPH <-> NADP+ + L Arabinitol  (cytosol)
   Genes: WP_093069299.1

3. FORAMD, EC 3.5.1.49
   H2O + Formamide -> Formate + Ammonium  (cytosol)